# B cell receptor signaling pathway - Pongo abelii (Sumatran orangutan)
KEGG pathway pon04662
Organism: Pongo abelii (Sumatran orangutan) (Eukaryotes > Animals > Mammals > Primates)
The steps and any description are KEGG's general ones. This genome's genes are matched to them by orthology.
Class: Organismal Systems > Immune system

B cells are an important component of adaptive immunity. They produce and secrete millions of different antibody molecules, each of which recognizes a different (foreign) antigen. The B cell receptor (BCR) is an integral membrane protein complex that is composed of two immunoglobulin (Ig) heavy chains, two Ig light chains and two heterodimers of Ig-alpha and Ig-beta. After BCR ligation by antigen, three main protein tyrosine kinases (PTKs) -the SRC-family kinase LYN, SYK and the TEC-family kinase BTK- are activated. Phosphatidylinositol 3-kinase (PI3K) and phospholipase C-gamma 2 (PLC-gamma 2) are important downstream effectors of BCR signalling. This signalling ultimately results in the expression of immediate early genes that further activate the expression of other genes involved in B cell proliferation, differentiation and Ig production as well as other processes.

## Interactions and regulation (reference wiring, genes placed by orthology)
  Key: -> activation, -| inhibition, => induced expression, =| repressed expression, --- binding, -+- dissociation, ..> indirect effect, -/- lost interaction, ... state change.
  100939231 [IGH] group (100939231 [IGH], 100939054 [IGH], 100939294 [IGH], 100431520 [IGH]) -> LYN
  LYN phosphorylates CD79A, CD79B, BTK, SYK and CD19
  LYN -> DAPP1 (phosphorylation)
  LYN -> BANK1
  SYK phosphorylates BLNK and PLCG2
  SYK -> PIK3AP1 (phosphorylation)
  BLNK --- BTK; GRB2
  BTK phosphorylates PLCG2
  PLCG2 --- BLNK
  PLCG2 is linked to RASGRP3 and PRKCB via Diacylglycerol
  PLCG2 -> D-myo-Inositol 1,4,5-trisphosphate
  PRKCB -> CARD11 (phosphorylation)
  RASGRP3 -> HRAS/KRAS/NRAS
  HRAS/KRAS/NRAS ..> FOS/JUN
  HRAS/KRAS/NRAS -> RAF1
  RAF1 -> MAP2K1/MAP2K2 (phosphorylation)
  MAP2K1/MAP2K2 -> MAPK1/MAPK3 (phosphorylation)
  MAPK1/MAPK3 -> FOS/JUN (phosphorylation)
  GRB2 --- SOS2/SOS1
  SOS2/SOS1 -> RASGRP3
  PIK3AP1 --- PIK3CB group (PIK3CB, PIK3CA, PIK3CD, PIK3R3, PIK3R1, PIK3R2)
  PIK3CB group is linked to AKT2/AKT3/AKT1 via Phosphatidylinositol-3,4,5-trisphosphate
  AKT2/AKT3/AKT1 -| GSK3B (phosphorylation)
  AKT2/AKT3/AKT1 phosphorylates the complex of IKBKB + IKBKG + CHUK
  DAPP1 -> RAC1/RAC2/RAC3
  BANK1 --- PLCG2
  CD19 -> PIK3CB group; VAV3/VAV2/VAV1
  PTPN6 --- LILRB5 group (LILRB5, LILRA4, LILRB4, LILRA2, LILRB3, LILRA5, 103888690 [LILR], 100433990 [LILR], 100459988 [LILR], 112130091 [LILR], 100432416 [LILR]); CD22; CD72
  PTPN6 -| BTK; SYK (dephosphorylation)
  BLK --- BANK1
  BLK -> PLCG2 (phosphorylation)
  VAV3/VAV2/VAV1 --- BLNK
  VAV3/VAV2/VAV1 -> RAC1/RAC2/RAC3
  Calcium cation -> PPP3CA group (PPP3CA, PPP3CC, PPP3CB, PPP3R2, PPP3R1)
  PPP3CA group dephosphorylates NFATC2/NFATC1/NFATC3
  INPP5D/INPPL1 --- FCGR2B
  INPP5D/INPPL1 -| Phosphatidylinositol-3,4,5-trisphosphate (dephosphorylation)
  the complex of MALT1 + BCL10 + CARD11 -> IKBKG (ubiquitination)
  IKBKB phosphorylates NFKBIB/NFKBIA/NFKBIE
  NFKBIB/NFKBIA/NFKBIE -+- NFKB1/RELA

## Genes
  100939231: Ig heavy chain V region MOPC 141 [K06856]
  100939054: immunoglobulin heavy variable 1-69-2 [K06856]
  100939294: uncharacterized protein LOC100939294 [K06856]
  100431520: immunoglobulin delta heavy chain-like [K06856]
  CD79A (100438225): B-cell antigen receptor complex-associated protein alpha chain isoform X1 [K06506]
  CD79B (100449702): B-cell antigen receptor complex-associated protein beta chain isoform X1 [K06507]
  LYN (100447326): tyrosine-protein kinase Lyn isoform X1 [K05854; EC 2.7.10.2]
  SYK (100438875): tyrosine-protein kinase SYK isoform X1 [K05855; EC 2.7.10.2]
  BTK (100443503): tyrosine-protein kinase BTK isoform X2 [K07370; EC 2.7.10.2]
  DAPP1 (100456577): dual adapter for phosphotyrosine and 3-phosphotyrosine and 3-phosphoinositide isoform X2 [K12229]
  BLNK (100456635): B-cell linker protein isoform X1 [K07371]
  VAV3 (100442703): guanine nucleotide exchange factor VAV3 isoform X3 [K05730]
  VAV2 (100171723): guanine nucleotide exchange factor VAV2 [K05730]
  VAV1 (100447155): proto-oncogene vav [K05730]
  RAC1 (100443271): ras-related C3 botulinum toxin substrate 1 isoform X2 [K04392]
  RAC2 (100431483): ras-related C3 botulinum toxin substrate 2 [K07860]
  RAC3 (112129584): ras-related C3 botulinum toxin substrate 3 isoform X1 [K07861]
  BANK1 (100460856): B-cell scaffold protein with ankyrin repeats isoform X2 [K26239]
  BLK (100442545): tyrosine-protein kinase Blk isoform X1 [K08890; EC 2.7.10.2]
  PLCG2 (100457650): 1-phosphatidylinositol 4,5-bisphosphate phosphodiesterase gamma-2 isoform X1 [K05859; EC 3.1.4.11]
  PPP3CA (100174530): protein phosphatase 3 catalytic subunit alpha [K04348; EC 3.1.3.16]
  PPP3CC (100455542): serine/threonine-protein phosphatase 2B catalytic subunit gamma isoform isoform X1 [K04348; EC 3.1.3.16]
  PPP3CB (100436675): serine/threonine-protein phosphatase 2B catalytic subunit beta isoform isoform X9 [K04348; EC 3.1.3.16]
  PPP3R2 (100461146): calcineurin subunit B type 2 [K06268]
  PPP3R1 (103889825): calcineurin subunit B type 1 [K06268]
  NFATC1 (100436209): nuclear factor of activated T-cells, cytoplasmic 1 isoform X1 [K04446]
  NFATC2 (100450332): nuclear factor of activated T-cells, cytoplasmic 2 isoform X1 [K17332]
  NFATC3 (100458008): nuclear factor of activated T-cells, cytoplasmic 3 isoform X3 [K17333]
  GRB2 (100173972): growth factor receptor-bound protein 2 [K04364]
  SOS2 (100434331): son of sevenless homolog 2 isoform X1 [K03099]
  SOS1 (100458733): son of sevenless homolog 1 isoform X1 [K03099]
  RASGRP3 (100171706): ras guanyl-releasing protein 3 [K12362]
  HRAS (100459427): GTPase HRas isoform X1 [K02833]
  KRAS (100462513): GTPase KRas isoform X1 [K07827]
  NRAS (100174317): GTPase NRas [K07828]
  RAF1 (100173732): RAF proto-oncogene serine/threonine-protein kinase [K04366; EC 2.7.11.1]
  MAP2K1 (100446021): dual specificity mitogen-activated protein kinase kinase 1 [K04368; EC 2.7.12.2]
  MAP2K2 (100450988): dual specificity mitogen-activated protein kinase kinase 2 isoform X1 [K04369; EC 2.7.12.2]
  MAPK1 (100169740): mitogen-activated protein kinase 1 [K04371; EC 2.7.11.24]
  MAPK3 (100431824): mitogen-activated protein kinase 3 [K04371; EC 2.7.11.24]
  FOS (100462290): protein c-Fos [K04379]
  JUN (100450292): transcription factor Jun [K04448]
  PRKCB (100439900): protein kinase C beta type isoform X2 [K19662; EC 2.7.11.13]
  CARD11 (100461490): caspase recruitment domain-containing protein 11 [K07367]
  BCL10 (100446273): B-cell lymphoma/leukemia 10 isoform X1 [K07368]
  MALT1 (100452420): mucosa-associated lymphoid tissue lymphoma translocation protein 1 [K07369; EC 3.4.22.-]
  CHUK (100174735): inhibitor of nuclear factor kappa-B kinase subunit alpha [K04467; EC 2.7.11.10]
  IKBKB (100440586): inhibitor of nuclear factor kappa-B kinase subunit beta isoform X5 [K07209; EC 2.7.11.10]
  IKBKG (100449496): NF-kappa-B essential modulator isoform X1 [K07210]
  NFKB1 (100461595): nuclear factor NF-kappa-B p105 subunit isoform X3 [K02580]
  RELA (100456049): transcription factor p65 isoform X1 [K04735]
  NFKBIA (100459445): NF-kappa-B inhibitor alpha [K04734]
  NFKBIB (100454648): NF-kappa-B inhibitor beta isoform X1 [K02581]
  NFKBIE (100446325): LOW QUALITY PROTEIN: NF-kappa-B inhibitor epsilon [K05872]
  IFITM1 (100455800): interferon-induced transmembrane protein 1 [K19831]
  CD81 (100456874): CD81 antigen [K06508]
  CD19 (100455587): B-lymphocyte antigen CD19 [K06465]
  CR2 (103890063): complement receptor type 2 isoform X1 [K04012]
  PIK3R3 (100174298): phosphatidylinositol 3-kinase regulatory subunit gamma [K02649]
  PIK3R1 (100173589): phosphatidylinositol 3-kinase regulatory subunit alpha [K02649]
  PIK3R2 (100437617): phosphatidylinositol 3-kinase regulatory subunit beta [K02649]
  PIK3CB (100432846): phosphatidylinositol 4,5-bisphosphate 3-kinase catalytic subunit beta isoform isoform X1 [K00922; EC 2.7.1.153]
  PIK3CA (100453779): phosphatidylinositol 4,5-bisphosphate 3-kinase catalytic subunit alpha isoform [K00922; EC 2.7.1.153]
  PIK3CD (103889133): phosphatidylinositol 4,5-bisphosphate 3-kinase catalytic subunit delta isoform isoform X1 [K00922; EC 2.7.1.153]
  AKT2 (100454279): RAC-beta serine/threonine-protein kinase isoform X3 [K04456; EC 2.7.11.1]
  AKT3 (100448114): RAC-gamma serine/threonine-protein kinase isoform X1 [K04456; EC 2.7.11.1]
  AKT1 (100442100): RAC-alpha serine/threonine-protein kinase isoform X2 [K04456; EC 2.7.11.1]
  GSK3B (100447772): glycogen synthase kinase-3 beta isoform X1 [K03083; EC 2.7.11.26]
  FCGR2B (100453137): low affinity immunoglobulin gamma Fc region receptor II-b isoform X3 [K12560]
  INPP5D (100446045): phosphatidylinositol 3,4,5-trisphosphate 5-phosphatase 1 [K03084; EC 3.1.3.86]
  INPPL1 (100450015): phosphatidylinositol 3,4,5-trisphosphate 5-phosphatase 2 isoform X1 [K15909; EC 3.1.3.86]
  103888690: LOW QUALITY PROTEIN: leukocyte immunoglobulin-like receptor subfamily A member 6 [K06512]
  100433990: leukocyte immunoglobulin-like receptor subfamily B member 1 isoform X1 [K06512]
  LILRB5 (100442931): LOW QUALITY PROTEIN: leukocyte immunoglobulin-like receptor subfamily B member 5 [K06512]
  LILRA4 (100459365): leukocyte immunoglobulin-like receptor subfamily A member 4 isoform X1 [K06512]
  100459988: LOW QUALITY PROTEIN: leukocyte immunoglobulin-like receptor subfamily A member 3 [K06512]
  LILRB4 (100434743): leukocyte immunoglobulin-like receptor subfamily B member 4 isoform X1 [K06512]
  LILRA2 (100434369): leukocyte immunoglobulin-like receptor subfamily A member 2 isoform X3 [K06512]
  LILRB3 (100458638): leukocyte immunoglobulin-like receptor subfamily B member 3 isoform X1 [K06512]
  112130091: LOW QUALITY PROTEIN: leukocyte immunoglobulin-like receptor subfamily A member 6 [K06512]
  LILRA5 (112128484): leukocyte immunoglobulin-like receptor subfamily A member 5 isoform X2 [K06512]
  100432416: leukocyte immunoglobulin-like receptor subfamily B member 1 isoform X1 [K06512]
  CD22 (112130233): B-cell receptor CD22 isoform X1 [K06467]
  CD72 (100443888): B-cell differentiation antigen CD72 [K06504]
  PTPN6 (100448471): tyrosine-protein phosphatase non-receptor type 6 [K05697; EC 3.1.3.48]
  PIK3AP1 (100458096): phosphoinositide 3-kinase adapter protein 1 isoform X1 [K12230]

## Compounds on the reference map, across all species
Calcium cation; Diacylglycerol; D-myo-Inositol 1,4,5-trisphosphate; Phosphatidylinositol-3,4,5-trisphosphate

## Related pathways
  MAPK signaling pathway; Calcium signaling pathway; NF-kappa B signaling pathway; Ubiquitin mediated proteolysis; PI3K-Akt signaling pathway; Complement and coagulation cascades; Regulation of actin cytoskeleton
